L-rhamnose degradation in Actibacterium lipolyticum

Class: Carbohydrate degradation. Proteins placed by automatic annotation (unreviewed entries).

Sub-pathway: glycerone phosphate from L-rhamnose
Step 1 of 3: L-rhamnose isomerase (EC 5.3.1.14). Genes: rhaA (COL8621_01763, A0A238KFS2)
  L-rhamnopyranose = L-rhamnulose [RHEA:23160]
